One subsystem of EMBL GEMs Nocardia arthritidis NBRC 100137, a genome-scale metabolic model of Nocardia arthritidis NBRC 100137: 35 reactions and 25 genes.
The model file names no subsystems; reactions are grouped by the subsystem or pathway that their identifiers have in BiGG, VMH, KEGG or MetaCyc, so a group may be only a fragment of its pathway.

1. 4 aminobutyrate reversible transport in via proton symport
   4-Aminobutanoate [extracellular space] + H+ [extracellular space] <=> 4-Aminobutanoate [cytosol] + H+ [cytosol]
   Genes: WP_063052489.1 or WP_063052887.1

2. Acetoacetate transport via proton symport
   Acetoacetate [extracellular space] + H+ [extracellular space] <=> Acetoacetate [cytosol] + H+ [cytosol]

3. Acetaldehyde reversible transport
   Acetaldehyde [extracellular space] <=> Acetaldehyde [cytosol]
   Genes: none (spontaneous)

4. N-acetylneuraminate proton symport
   N-Acetylneuraminate [extracellular space] + H+ [extracellular space] => N-Acetylneuraminate [cytosol] + H+ [cytosol]
   Genes: WP_063048752.1

5. D arabinose reversible transport
   D Arabinose [extracellular space] <=> D Arabinose [cytosol]

6. L arganine reversible transport via proton symport
   L-Arginine [extracellular space] + H+ [extracellular space] => L-Arginine [cytosol] + H+ [cytosol]
   Genes: WP_063048846.1

7. ARGtiDF
   L-Arginine [extracellular space] <=> L-Arginine [cytosol]
   Genes: WP_063051202.1

8. CAATPS
   ATP [cytosol] + 2 Calcium [cytosol] + H2O [cytosol] => ADP [cytosol] + Phosphate [cytosol] + 2 Calcium [extracellular space] + H+ [extracellular space]
   Genes: WP_063052987.1

9. Lysine/Cadaverine antiporter
   1,5-Diaminopentane [cytosol] + H+ [extracellular space] + L-Lysine [extracellular space] => H+ [cytosol] + L-Lysine [cytosol] + 1,5-Diaminopentane [extracellular space]

10. LYStiDF
   L-Lysine [extracellular space] <=> L-Lysine [cytosol]
   Genes: WP_063051202.1

11. CO2 transporter via diffusion
   CO2 [extracellular space] <=> CO2 [cytosol]
   Genes: none (spontaneous)

12. Cytidine transport in via sodium symport
   Cytidine [extracellular space] + Sodium [extracellular space] => Cytidine [cytosol] + Sodium [cytosol]
   Genes: WP_063052723.1

13. Deoxycytidine transport in via proton symport
   Deoxycytidine [extracellular space] + H+ [extracellular space] => Deoxycytidine [cytosol] + H+ [cytosol]
   Genes: WP_063052723.1

14. Deoxyribose transport via ABC system
   ATP [cytosol] + H2O [cytosol] + Deoxyribose [extracellular space] => ADP [cytosol] + H+ [cytosol] + Phosphate [cytosol] + Deoxyribose [cytosol]
   Genes: WP_063048524.1 and WP_063051423.1 and WP_063052506.1 and WP_063052551.1

15. Ethanolamine transport via diffusion  extracellular
   Ethanolamine [extracellular space] <=> Ethanolamine [cytosol]

16. L-fucose transport via proton symport
   L-Fucose [extracellular space] + H+ [extracellular space] <=> L-Fucose [cytosol] + H+ [cytosol]

17. D-glucose transport in via proton symport
   D-Glucose [extracellular space] + H+ [extracellular space] => D-Glucose [cytosol] + H+ [cytosol]
   Genes: WP_063048323.1

18. Glycine reversible transport via proton symport
   Glycine [extracellular space] + H+ [extracellular space] <=> Glycine [cytosol] + H+ [cytosol]
   Genes: WP_063052672.1

19. Guanine reversible transport via proton symport
   Guanine [extracellular space] + H+ [extracellular space] => Guanine [cytosol] + H+ [cytosol]
   Genes: WP_063051463.1

20. H2O transport via diffusion
   H2O [extracellular space] <=> H2O [cytosol]
   Genes: WP_063053355.1 (can also be spontaneous)

21. H2St
   Hydrogen sulfide [extracellular space] <=> Hydrogen sulfide [cytosol]
   Genes: none (spontaneous)

22. Hypoxanthine reversible transport via proton symport
   H+ [extracellular space] + Hypoxanthine [extracellular space] => H+ [cytosol] + Hypoxanthine [cytosol]
   Genes: WP_063051463.1

23. Potassium reversible transport  via proton symport
   H+ [extracellular space] + Potassium [extracellular space] => H+ [cytosol] + Potassium [cytosol]
   Genes: WP_063050145.1 or WP_063053208.1

24. Sodium proton antiporter  HNA is 11
   Sodium [cytosol] + H+ [extracellular space] => H+ [cytosol] + Sodium [extracellular space]
   Genes: WP_063049549.1 or WP_063049550.1 or WP_063049551.1 or WP_063052960.1

25. Ammonia reversible transport
   Ammonium [extracellular space] <=> Ammonium [cytosol]
   Genes: WP_063050665.1 (can also be spontaneous)

26. NO transport (diffusion)
   Nitric oxide [extracellular space] <=> Nitric oxide [cytosol]

27. O2 transport  diffusion
   O2 [extracellular space] <=> O2 [cytosol]
   Genes: none (spontaneous)

28. Ornithine transport via diffusion
   Ornithine [extracellular space] <=> Ornithine [cytosol]
   Genes: WP_063051202.1

29. Pantothenate reversible transport via proton symport
   H+ [extracellular space] + (R)-Pantothenate [extracellular space] <=> H+ [cytosol] + (R)-Pantothenate [cytosol]
   Genes: WP_063050615.1

30. L proline reversible transport via proton symport
   H+ [extracellular space] + L-Proline [extracellular space] <=> H+ [cytosol] + L-Proline [cytosol]
   Genes: WP_063048752.1 or WP_063052672.1

31. Spermidine transport out via proton antiport
   Spermidine [cytosol] + H+ [extracellular space] => H+ [cytosol] + Spermidine [extracellular space]
   Genes: WP_063053481.1

32. Succinate transport via proton symport
   H+ [extracellular space] + Succinate [extracellular space] <=> H+ [cytosol] + Succinate [cytosol]
   Genes: WP_063053909.1

33. Thymidine transport in via sodium symport
   Sodium [extracellular space] + Thymidine [extracellular space] => Sodium [cytosol] + Thymidine [cytosol]
   Genes: WP_063052723.1

34. Uridine transport in via proton symport
   H+ [extracellular space] + Uridine [extracellular space] => H+ [cytosol] + Uridine [cytosol]
   Genes: WP_063052723.1

35. Uridine transport in via sodium symport
   Sodium [extracellular space] + Uridine [extracellular space] => Sodium [cytosol] + Uridine [cytosol]
   Genes: WP_063052723.1

Subsystem: Transport, extracellular